Acetyl-CoA biosynthesis in Pseudomonas chlororaphis

Class: Metabolic intermediate biosynthesis. Proteins placed by automatic annotation (unreviewed entries).

Sub-pathway: acetyl-CoA from acetate
Step 2 of 2: phosphate acetyltransferase (EC 2.3.1.8). Genes: VM99_19815 (A0A0G3GN69)
  acetyl-CoA + phosphate = acetyl phosphate + CoA [RHEA:19521]
